Pathway: Lipopolysaccharide biosynthesis - Desulfatibacillum aliphaticivorans
KEGG pathway dal00540
Organism: Desulfatibacillum aliphaticivorans (Prokaryotes > Bacteria > Thermodesulfobacteriota > Desulfatibacillum)
Projected from a reference pathway through KEGG orthologs, so not all of it need apply to this organism.
Class: Metabolism > Glycan biosynthesis and metabolism

[KDO2-lipid A biosynthesis, Raetz pathway, LpxL-LpxM type (module M00060, partly present)]
Step 1: UDP-N-acetyl-alpha-D-glucosamine => UDP-3-O-(3-hydroxytetradecanoyl)-N-acetylglucosamine. (3R)-3-Hydroxytetradecanoyl-[acyl-carrier protein] + UDP-N-acetyl-alpha-D-glucosamine <=> Acyl-carrier protein + UDP-3-O-(3-hydroxytetradecanoyl)-N-acetylglucosamine (R04567, EC 2.3.1.129). Catalysed by UDP-N-acetylglucosamine acyltransferase: Dalk_1791.
Step 2: UDP-3-O-(3-hydroxytetradecanoyl)-N-acetylglucosamine => UDP-3-O-(3-hydroxytetradecanoyl)-D-glucosamine. UDP-3-O-(3-hydroxytetradecanoyl)-N-acetylglucosamine + H2O <=> UDP-3-O-(3-hydroxytetradecanoyl)-D-glucosamine + Acetate (R04587, EC 3.5.1.108). Catalysed by UDP-3-O-[3-hydroxymyristoyl] N-acetylglucosamine deacetylase: Dalk_5280.
Step 3: UDP-3-O-(3-hydroxytetradecanoyl)-D-glucosamine => UDP-2,3-bis(3-hydroxytetradecanoyl)glucosamine. UDP-3-O-(3-hydroxytetradecanoyl)-D-glucosamine + (3R)-3-Hydroxytetradecanoyl-[acyl-carrier protein] <=> UDP-2,3-bis(3-hydroxytetradecanoyl)glucosamine + Acyl-carrier protein (R04550, EC 2.3.1.191). Catalysed by UDP-3-O-[3-hydroxymyristoyl] glucosamine N-acyltransferase: Dalk_1789.
Step 4: UDP-2,3-bis(3-hydroxytetradecanoyl)glucosamine => Lipid X. UDP-2,3-bis(3-hydroxytetradecanoyl)glucosamine + H2O <=> UMP + Lipid X (R04549, EC 3.6.1.54). Catalysed by UDP-2,3-diacylglucosamine hydrolase: Dalk_1792.
Step 5: UDP-2,3-bis(3-hydroxytetradecanoyl)glucosamine + Lipid X => Lipid A disaccharide. UDP-2,3-bis(3-hydroxytetradecanoyl)glucosamine + Lipid X <=> UDP + Lipid A disaccharide (R04606, EC 2.4.1.182). Catalysed by lipid-A-disaccharide synthase: Dalk_1794.
Step 6: Lipid A disaccharide => 2,3,2'3'-Tetrakis(3-hydroxytetradecanoyl)-D-glucosaminyl-1,6-beta-D-glucosamine 1,4'-bisphosphate. ATP + Lipid A disaccharide <=> ADP + 2,3,2'3'-Tetrakis(3-hydroxytetradecanoyl)-D-glucosaminyl-1,6-beta-D-glucosamine 1,4'-bisphosphate (R04657, EC 2.7.1.130). Catalysed by tetraacyldisaccharide 4'-kinase: Dalk_0351.
Step 7: 2,3,2'3'-Tetrakis(3-hydroxytetradecanoyl)-D-glucosaminyl-1,6-beta-D-glucosamine 1,4'-bisphosphate => 3-Deoxy-D-manno-octulosonyl-lipid IV(A). 2,3,2'3'-Tetrakis(3-hydroxytetradecanoyl)-D-glucosaminyl-1,6-beta-D-glucosamine 1,4'-bisphosphate + CMP-3-deoxy-D-manno-octulosonate <=> 3-Deoxy-D-manno-octulosonyl-lipid IV(A) + CMP (R04658, EC 2.4.99.12). Catalysed by 3-deoxy-D-manno-octulosonic-acid transferase: Dalk_0350, Dalk_3702.
Step 8: 3-Deoxy-D-manno-octulosonyl-lipid IV(A) => KDO2-lipid IVA. 3-Deoxy-D-manno-octulosonyl-lipid IV(A) + CMP-3-deoxy-D-manno-octulosonate <=> KDO2-lipid IVA + CMP (R05074, EC 2.4.99.13). Catalysed by 3-deoxy-D-manno-octulosonic-acid transferase: Dalk_0350, Dalk_3702.
Step 9: KDO2-lipid IVA => Lauroyl-KDO2-lipid IV(A). Dodecanoyl-[acyl-carrier protein] + KDO2-lipid IVA <=> Lauroyl-KDO2-lipid IV(A) + Acyl-carrier protein (R05146, EC 2.3.1.241). Catalysed by Kdo2-lipid IVA lauroyltransferase/acyltransferase: Dalk_0360.
Step 10: Lauroyl-KDO2-lipid IV(A) => KDO2-lipid A. Reaction R05075. No gene is listed for this step.

[Further reactions]
* Octadecanoyl-[acyl-carrier protein] + H. pylori KDO2-lipid IVA <=> Stearoyl-KDO2-lipid IVA + Acyl-carrier protein (R12193, EC 2.3.1.-). Catalysed by Kdo2-lipid IVA lauroyltransferase/acyltransferase: Dalk_0360.
* 3-Deoxy-D-manno-octulosonyl-lipid IV(A) + CMP-3-deoxy-D-manno-octulosonate <=> Di[3-deoxy-D-manno-octulosonyl]-lipid IV(A) + CMP (R06285, EC 2.4.99.13). Catalysed by 3-deoxy-D-manno-octulosonic-acid transferase: Dalk_0350, Dalk_3702.

[Other genes on the map]
* Dalk_0363: glycosyl transferase family 9 [K02841; EC 2.4.99.23]
